Organism: Dehalogenimonas alkenigignens. Proteins placed by automatic annotation (unreviewed entries).

Other members. Genes: lspA (DEALK_03770, A0A0W0GG48)

Pathway: lipoprotein biosynthesis (signal peptide cleavage) (protein modification) in Dehalogenimonas alkenigignens.
